Nicotinate and nicotinamide metabolism in unclassified RF39 Mollicutes (metagenomic species pangenome msp_1232)
Subsystem of Gut microbiome atlas model msp_1232, a genome-scale metabolic model of unclassified RF39 Mollicutes (metagenomic species pangenome msp_1232). It holds 10 reactions.
The model file names no subsystems; reactions are grouped by the subsystem or pathway that their identifiers have in BiGG, VMH, KEGG or MetaCyc, so a group may be only a fragment of its pathway.

1. ATP:NAD+ 2'-phosphotransferase (rxn00077), EC 2.7.1.23
   ATP + NAD -> NADP + ADP  (cytosol)

2. Nicotinamide-D-ribonucleotide amidohydrolase (rxn01669), EC 3.5.1.42
   H2O + Nicotinamide ribonucleotide -> NH3 + Nicotinate ribonucleotide  (cytosol)

3. Nicotinate D-ribonucleotide:pyrophosphate phosphoribosyltransferase (rxn01265), EC 2.4.2.11
   PPi + Nicotinate ribonucleotide <-> H+ + PRPP + Niacin  (cytosol)

4. Nicotinate D-ribonucleoside:orthophosphate ribosyltransferase (rxn01647), EC 2.4.2.1
   Phosphate + Nicotinate D-ribonucleoside <-> Niacin + Ribose 1-phosphate  (cytosol)

5. N-Ribosylnicotinamide:orthophosphate ribosyltransferase (rxn01646), EC 2.4.2.1
   Phosphate + N-Ribosylnicotinamide <-> Nicotinamide + Ribose 1-phosphate  (cytosol)

6. Nicotinamide amidohydrolase (rxn00938), EC 3.5.1.19
   H2O + Nicotinamide -> NH3 + Niacin  (cytosol)

7. ATP:nicotinamide-nucleotide adenylyltransferase (rxn02155), EC 2.7.7.1, 2.7.7.18
   ATP + Nicotinate ribonucleotide <-> PPi + Deamido-NAD  (cytosol)

8. Deamido-NAD+:L-glutamine amido-ligase (AMP-forming) (rxn00190), EC 6.3.5.1
   H2O + ATP + L-Glutamine + Deamido-NAD -> NAD + PPi + AMP + L-Glutamate  (cytosol)

9. Nicotinate D-ribonucleotide phosphohydrolase (rxn02400), EC 3.1.3.5
   H2O + Nicotinate ribonucleotide -> Phosphate + H+ + Nicotinate D-ribonucleoside  (cytosol)

10. Nicotinamide ribonucleotide phosphohydrolase (rxn01670), EC 3.1.3.5
   H2O + Nicotinamide ribonucleotide -> Phosphate + H+ + N-Ribosylnicotinamide  (cytosol)